PRPP biosynthesis I

Organism: Arachis hypogaea
Source: Plant Reactome R-AHY-1119278

Inferred computationally, by protein orthology, from the curated rice pathway; names of forms and residue numbers follow that pathway's proteins.

Part of: Nucleotide metabolism

Steps:

Step 1. ribose-phosphate diphosphokinase
Equation: ATP + R5P -> AMP + PRPP
Takes place in: cytosol
Catalyst: ribose phosphate diphosphokinase, ribose phosphate diphosphokinase activity (EC 2.7.6.1)
Where:
  R5P = D-ribofuranose 5-phosphate(2-)
  PRPP = 5-O-phosphonato-alpha-D-ribofuranosyl diphosphate(5-)
  ribose phosphate diphosphokinase = any of Homologues of phosphoribosyl transferase (LOC_OS01G52530.1), Homologues of phosphoribosyl transferase (LOC_OS02G03540.1), Homologues of phosphoribosyl transferase (LOC_OS02G48390.1)
  Homologues of phosphoribosyl transferase (LOC_OS01G52530.1) = any of arahy.Tifrunner.gnm2.ann2.Ah05g169800, arahy.Tifrunner.gnm2.ann2.Ah15g175700
  Homologues of phosphoribosyl transferase (LOC_OS02G03540.1) = any of arahy.Tifrunner.gnm2.ann2.Ah02g010300, LOC112776535
  Homologues of phosphoribosyl transferase (LOC_OS02G48390.1) = any of LOC112795108, arahy.Tifrunner.gnm2.ann2.Ah17g049700, arahy.Tifrunner.gnm2.ann2.Ah07g044700, LOC112719802

Participating genes (8): LOC112719802, LOC112776535, LOC112795108, arahy.Tifrunner.gnm2.ann2.Ah02g010300, arahy.Tifrunner.gnm2.ann2.Ah05g169800, arahy.Tifrunner.gnm2.ann2.Ah07g044700, arahy.Tifrunner.gnm2.ann2.Ah15g175700, arahy.Tifrunner.gnm2.ann2.Ah17g049700